# RNA biosynthesis > organelle machinery > RNA polymerase activities > plastid-encoded RNA polymerase (PEP) complex > PEP assembly/activity regulation > regulatory factor (NCP/RCB)

Organism: Oryza sativa Japonica Group
Source: MapMan bin assignment (MapMan store resource 541)

Genes assigned to this bin (2):
- LOC4338807 (thioredoxin-like fold domain-containing protein MRL7L homolog, chloroplastic)
- LOC4327529 (thioredoxin-like fold domain-containing protein MRL7 homolog, chloroplastic)

Identifier: 15.6.1.2.4.3
Parent bin: RNA biosynthesis > organelle machinery > RNA polymerase activities > plastid-encoded RNA polymerase (PEP) complex > PEP assembly/activity regulation
